Organism: Gordonia iterans. Proteins placed by automatic annotation (unreviewed entries).

Sub-pathway: L-leucine from 3-methyl-2-oxobutanoate
Step 1 of 4: 2-isopropylmalate synthase (EC 2.3.3.13). Genes: leuA (C6V83_02755, A0A2S0KCF7), leuA (C6V83_03440, A0A2S0KCR5)
  3-methyl-2-oxobutanoate + acetyl-CoA + H2O = (2S)-2-isopropylmalate + CoA + H(+) [RHEA:21524]
Step 2 of 4: 3-isopropylmalate dehydratase (EC 4.2.1.33). Genes: leuC (C6V83_14125, A0A2S0KHP5), leuD (C6V83_14120, A0A2S0KHP9)
  (2R,3S)-3-isopropylmalate = (2S)-2-isopropylmalate [RHEA:32287]
Step 3 of 4: 3-isopropylmalate dehydrogenase (EC 1.1.1.85). Genes: leuB (C6V83_14205, A0A2S0KHS3)
  (2R,3S)-3-isopropylmalate + NAD(+) = 4-methyl-2-oxopentanoate + CO2 + NADH [RHEA:32271]
Step 4 of 4: branched-chain-amino-acid transaminase (EC 2.6.1.42). Genes: C6V83_13020 (A0A2S0KHC8)
  L-leucine + 2-oxoglutarate = 4-methyl-2-oxopentanoate + L-glutamate [RHEA:18321]
  L-isoleucine + 2-oxoglutarate = (S)-3-methyl-2-oxopentanoate + L-glutamate [RHEA:24801]
  L-valine + 2-oxoglutarate = 3-methyl-2-oxobutanoate + L-glutamate [RHEA:24813]

Pathway: L-leucine biosynthesis (amino-acid biosynthesis) in Gordonia iterans.
